Riboflavin/FAD biosynthesis in Tissierella Yu-01

Genome GCF_029537395.1 (Tissierellia); 1 of 12 orthologous groups present.

- RibF1, FAD synthase (COG0196; EC 2.7.7.2): P3962_RS04135 (WP_277721048.1, 303 aa)
  FMN + ATP + H(+) = FAD + diphosphate
Not found in this genome: ribA (COG0807), gch3 (COG2429), ArfB (COG1402), RibD1 (COG0117), RibD2 (COG1985), RibB (COG0108), RibE (COG0054), RibC (COG0307), RibCA (COG1731), RifK (COG1339), RibL (COG0615)
